A KEGG organism pathway
Organism: Muntiacus reevesi (Reeves' muntjac) (Eukaryotes > Animals > Mammals > Artiodactyla)
Genes are placed on KEGG's reference pathway by orthology. The organism may not use every step.

## Interactions and regulation (reference wiring, genes placed by orthology)
Key: -> activation, -| inhibition, => induced expression, =| repressed expression, --- binding, -+- dissociation, ..> indirect effect, -/- lost interaction, ... state change.
AKT1/AKT2/AKT3 -> PDE3B
PDE3B -| 3',5'-Cyclic AMP
3',5'-Cyclic AMP -> PRKACB/PRKACA
PRKACB/PRKACA -> CREB1 group (CREB1, ATF2, ATF4, CREB3, CREB3L4, CREB3L3, CREB3L2, CREB3L1, CREB5); ITPR1/ITPR2/ITPR3; PFKFB1; the complex of PHKA1 group (PHKA1, PHKA2, PHKB, PHKG2, PHKG1) + CALM3 group (CALM3, CALM2, CALML6, CALML4, CALM1, 136145676 [CALM], 136158488 [CALM], 136160686 [CALM]) (phosphorylation)
PRKACB/PRKACA -| SIK2; GYS2/GYS1; PKM (phosphorylation)
PRKACB/PRKACA -> PPP4R3A/PPP4R3B/PPP4C; PRKAA1 group (PRKAA1, PRKAA2, PRKAB1, PRKAB2, PRKAG3, PRKAG1, PRKAG2) (indirect effect)
CREB1 group ... CREB1 group
PPP4R3A/PPP4R3B/PPP4C -| CRTC2 (dephosphorylation)
CRTC2 ... CRTC2
SIK2 -| CRTC2 (phosphorylation)
PRKAA1 group -| ACACA/ACACB (phosphorylation)
the complex of PHKA1 group + CALM3 group -> PYGB/PYGM/PYGL (phosphorylation)
the complex of CREB1 group + CRTC2 + CREBBP/EP300 => PPARGC1A; SIK1; G6PC1/G6PC3/G6PC2; PCK1/PCK2; CPT1A/CPT1B/CPT1C
PPARGC1A ... PPARGC1A
SIK1 -| CRTC2 (phosphorylation)
GCG -> GCGR
GCGR -> GNAS/136159457 [GNAS]; 136148660 [GNAQ]
136148660 [GNAQ] -> PLCB1 group (PLCB1, PLCB4, PLCB3, PLCB2)
PLCB1 group -> D-myo-Inositol 1,4,5-trisphosphate
D-myo-Inositol 1,4,5-trisphosphate -> ITPR1/ITPR2/ITPR3
GNAS/136159457 [GNAS] -> ADCY2
ADCY2 -> 3',5'-Cyclic AMP
Calcium cation -> CAMK2D group (CAMK2D, CAMK2A, CAMK2G, CAMK2B); PPP3CA group (PPP3CA, PPP3CB, PPP3CC, PPP3R1, PPP3R2)
PPP3CA group -> CRTC2 (dephosphorylation)
CAMK2D group -> FOXO1 (phosphorylation, indirect effect)
FOXO1 ... FOXO1
the complex of PPARGC1A + PPARA => G6PC1/G6PC3/G6PC2; PCK1/PCK2; CPT1A/CPT1B/CPT1C
the complex of PPARGC1A + FOXO1 => G6PC1/G6PC3/G6PC2; PCK1/PCK2; CPT1A/CPT1B/CPT1C
Malonyl-CoA -| CPT1A/CPT1B/CPT1C
PRMT1 -> FOXO1
beta-D-Fructose 2,6-bisphosphate -> PFKP/PFKM/PFKL
beta-D-Fructose 2,6-bisphosphate -| FBP2/FBP1

## Genes
LDHAL6B (136163301): (RefSeq) L-lactate dehydrogenase A-like 6B isoform X1 [K00016; EC 1.1.1.27]
136168730: L-lactate dehydrogenase C chain isoform X1 [K00016; EC 1.1.1.27]
136169496: L-lactate dehydrogenase A chain isoform X1 [K00016; EC 1.1.1.27]
LDHB (136171688): (RefSeq) L-lactate dehydrogenase B chain [K00016; EC 1.1.1.27]
136153281: pyruvate dehydrogenase E1 component subunit alpha, somatic form, mitochondrial [K00161; EC 1.2.4.1]
136154344: pyruvate dehydrogenase E1 component subunit alpha, somatic form, mitochondrial-like [K00161; EC 1.2.4.1]
PDHB (136166714): pyruvate dehydrogenase E1 component subunit beta [K00162; EC 1.2.4.1]
PYGB (136159298): glycogen phosphorylase [K00688; EC 2.4.1.1]
PYGM (136169696): glycogen phosphorylase [K00688; EC 2.4.1.1]
PYGL (136172265): glycogen phosphorylase [K00688; EC 2.4.1.1]
GYS2 (136159510): glycogen synthase [K00693; EC 2.4.1.11]
GYS1 (136161524): glycogen synthase [K00693; EC 2.4.1.11]
PFKP (136159331): 6-phosphofructokinase 1 [K00850; EC 2.7.1.11]
PFKM (136167180): 6-phosphofructokinase 1 [K00850; EC 2.7.1.11]
PFKL (136173245): 6-phosphofructokinase 1 [K00850; EC 2.7.1.11]
PHKG2 (136160682): phosphorylase kinase gamma subunit [K00871; EC 2.7.11.19]
PHKG1 (136160721): phosphorylase kinase gamma subunit [K00871; EC 2.7.11.19]
PKM (136172367): (RefSeq) pyruvate kinase PKM isoform X1 [K00873; EC 2.7.1.40]
G6PC1 (136149185): glucose-6-phosphatase [K01084; EC 3.1.3.9]
G6PC3 (136149243): glucose-6-phosphatase [K01084; EC 3.1.3.9]
G6PC2 (136164236): glucose-6-phosphatase [K01084; EC 3.1.3.9]
PCK1 (136159467): phosphoenolpyruvate carboxykinase (GTP) [K01596; EC 4.1.1.32]
PCK2 (136171770): phosphoenolpyruvate carboxykinase (GTP) [K01596; EC 4.1.1.32]
PGAM1 (136160017): (RefSeq) phosphoglycerate mutase 1 [K01834; EC 5.4.2.11]
PGAM2 (136166526): (RefSeq) phosphoglycerate mutase 2 [K01834; EC 5.4.2.11]
ACACB (136145611): acetyl-CoA carboxylase / biotin carboxylase 2 [K01946; EC 6.4.1.2, 6.3.4.14, 2.1.3.15]
136145676: calmodulin-1-like [K02183]
136158488: calmodulin-like [K02183]
136160686: calmodulin-1-like [K02183]
CALM3 (136161478): (RefSeq) calmodulin-3 [K02183]
CALM2 (136164408): (RefSeq) calmodulin-2 isoform X1 [K02183]
CALML6 (136169377): (RefSeq) LOW QUALITY PROTEIN: calmodulin-like protein 6 [K02183]
CALML4 (136171819): (RefSeq) calmodulin-like protein 4 [K02183]
CALM1 (136172483): (RefSeq) calmodulin-1 isoform X1 [K02183]
FBP2 (136176462): (RefSeq) fructose-1,6-bisphosphatase isozyme 2 [K03841; EC 3.1.3.11]
FBP1 (136176787): (RefSeq) fructose-1,6-bisphosphatase 1 [K03841; EC 3.1.3.11]
PRKACB (136149744): protein kinase A [K04345; EC 2.7.11.11]
PRKACA (136155647): protein kinase A [K04345; EC 2.7.11.11]
PPP3CA (136147782): serine/threonine-protein phosphatase 2B catalytic subunit [K04348; EC 3.1.3.16]
PPP3CB (136159867): serine/threonine-protein phosphatase 2B catalytic subunit [K04348; EC 3.1.3.16]
PPP3CC (136176916): serine/threonine-protein phosphatase 2B catalytic subunit [K04348; EC 3.1.3.16]
ATF4 (136174284): cyclic AMP-dependent transcription factor ATF-4 [K04374]
ATF2 (136165395): cyclic AMP-dependent transcription factor ATF-2 [K04450]
AKT1 (136147120): RAC serine/threonine-protein kinase [K04456; EC 2.7.11.1]
AKT2 (136161334): RAC serine/threonine-protein kinase [K04456; EC 2.7.11.1]
AKT3 (136168320): RAC serine/threonine-protein kinase [K04456; EC 2.7.11.1]
CREBBP (136160489): E1A/CREB-binding protein [K04498; EC 2.3.1.48]
EP300 (136174402): E1A/CREB-binding protein [K04498; EC 2.3.1.48]
CAMK2D (136147825): calcium/calmodulin-dependent protein kinase (CaM kinase) II [K04515; EC 2.7.11.17]
CAMK2A (136156276): calcium/calmodulin-dependent protein kinase (CaM kinase) II [K04515; EC 2.7.11.17]
CAMK2G (136159879): calcium/calmodulin-dependent protein kinase (CaM kinase) II [K04515; EC 2.7.11.17]
CAMK2B (136170272): calcium/calmodulin-dependent protein kinase (CaM kinase) II [K04515; EC 2.7.11.17]
GCGR (136149004): glucagon receptor [K04583]
GNAS (136159455): (RefSeq) guanine nucleotide-binding protein G(s) subunit alpha isoforms XLas isoform X1 [K04632]
136159457: neuroendocrine secretory protein 55 [K04632]
136148660: guanine nucleotide-binding protein G(q) subunit alpha [K04634]
ITPR1 (136166665): inositol 1,4,5-triphosphate receptor type 1 [K04958]
ITPR2 (136171442): inositol 1,4,5-triphosphate receptor type 2 [K04959]
ITPR3 (136151886): inositol 1,4,5-triphosphate receptor type 3 [K04960]
GCG (136163451): glucagon [K05259]
PLCB1 (136159066): phosphatidylinositol phospholipase C, beta [K05858; EC 3.1.4.11]
PLCB4 (136159067): phosphatidylinositol phospholipase C, beta [K05858; EC 3.1.4.11]
PLCB3 (136169686): phosphatidylinositol phospholipase C, beta [K05858; EC 3.1.4.11]
PLCB2 (136171707): phosphatidylinositol phospholipase C, beta [K05858; EC 3.1.4.11]
CREB1 (136164963): cyclic AMP-responsive element-binding protein 1 [K05870]
PPP3R1 (136164275): serine/threonine-protein phosphatase 2B regulatory subunit [K06268]
PPP3R2 (136176296): serine/threonine-protein phosphatase 2B regulatory subunit [K06268]
PHKA1 (136153386): phosphorylase kinase alpha/beta subunit [K07190]
PHKA2 (136153473): phosphorylase kinase alpha/beta subunit [K07190]
PHKB (136160956): phosphorylase kinase alpha/beta subunit [K07190]
PRKAA1 (136146518): 5'-AMP-activated protein kinase, catalytic alpha subunit [K07198; EC 2.7.11.31]
PRKAA2 (136151160): 5'-AMP-activated protein kinase, catalytic alpha subunit [K07198; EC 2.7.11.31]
PRKAB1 (136145880): 5'-AMP-activated protein kinase, regulatory beta subunit [K07199]
PRKAB2 (136146712): 5'-AMP-activated protein kinase, regulatory beta subunit [K07199]
PRKAG3 (136163214): 5'-AMP-activated protein kinase, regulatory gamma subunit [K07200]
PRKAG1 (136167168): 5'-AMP-activated protein kinase, regulatory gamma subunit [K07200]
PRKAG2 (136170900): 5'-AMP-activated protein kinase, regulatory gamma subunit [K07200]
FOXO1 (136144234): forkhead box protein O1 [K07201]
PPARGC1A (136147941): alpha peroxisome proliferator-activated receptor gamma coactivator 1-alpha [K07202]
PPARA (136175134): peroxisome proliferator-activated receptor alpha [K07294]
SLC2A1 (136153225): MFS transporter, SP family, solute carrier family 2 (facilitated glucose transporter), member 1 [K07299]
SLC2A2 (136173173): MFS transporter, SP family, solute carrier family 2 (facilitated glucose transporter), member 2 [K07593]
ADCY2 (136146346): adenylate cyclase 2 [K08042; EC 4.6.1.1]
CPT1A (136169822): carnitine O-palmitoyltransferase 1, liver isoform [K08765; EC 2.3.1.21]
CREB5 (136170738): cyclic AMP-responsive element-binding protein 5 [K09047]
CREB3 (136148690): cyclic AMP-responsive element-binding protein 3 [K09048]
CREB3L4 (136161469): cyclic AMP-responsive element-binding protein 3 [K09048]
CREB3L3 (136166842): cyclic AMP-responsive element-binding protein 3 [K09048]
CREB3L2 (136170685): cyclic AMP-responsive element-binding protein 3 [K09048]
CREB3L1 (136174151): cyclic AMP-responsive element-binding protein 3 [K09048]
ACACA (136150274): acetyl-CoA carboxylase / biotin carboxylase 1 [K11262; EC 6.4.1.2, 6.3.4.14, 2.1.3.15]
SIRT1 (136159802): NAD-dependent protein deacetylase sirtuin 1 [K11411; EC 2.3.1.286]
PRMT1 (136161548): type I protein arginine methyltransferase [K11434; EC 2.1.1.319]
GCK (136170326): glucokinase [K12407; EC 2.7.1.2]
PDE3B (136174377): cGMP-inhibited 3',5'-cyclic phosphodiesterase B [K13296; EC 3.1.4.17]
PPP4C (136160652): serine/threonine-protein phosphatase 4 catalytic subunit [K15423; EC 3.1.3.16]
SIK2 (136174268): serine/threonine-protein kinase SIK2 [K16311; EC 2.7.11.1]
CRTC2 (136145454): CREB-regulated transcription coactivator 2 [K16333]
PPP4R3A (136147426): protein phosphatase 4 regulatory subunit 3 [K17491]
PPP4R3B (136164373): protein phosphatase 4 regulatory subunit 3 [K17491]
SIK1 (136173236): serine/threonine-protein kinase SIK1 [K19008; EC 2.7.11.1]
PFKFB1 (136153890): 6-phosphofructo-2-kinase / fructose-2,6-biphosphatase 1 [K19028; EC 2.7.1.105, 3.1.3.46]
CPT1B (136160640): carnitine O-palmitoyltransferase 1, muscle isoform [K19523; EC 2.3.1.21]
CPT1C (136158886): carnitine O-palmitoyltransferase 1, brain isoform [K19524; EC 2.3.1.21]

Name of this pathway: Glucagon signaling pathway - Muntiacus reevesi (Reeves' muntjac)
KEGG pathway mree04922
Class: Organismal Systems > Endocrine system

Glucagon is conventionally regarded as a counterregulatory hormone for insulin and plays a critical anti-hypoglycemic role by maintaining glucose homeostasis in both animals and humans. To increase blood glucose, glucagon promotes hepatic glucose output by increasing glycogenolysis and gluconeogenesis and by decreasing glycogenesis and glycolysis in a concerted fashion via multiple mechanisms. Glucagon also stimulates hepatic mitochondrial beta-oxidation to supply energy for glucose production. Glucagon performs its main effect via activation of adenylate cyclase. The adenylate-cyclase-derived cAMP activates protein kinase A (PKA), which then phosphorylates downstream targets, such as cAMP response element binding protein (CREB) and the bifunctional enzyme 6-phosphofructo-2-kinase/ fructose-2,6-bisphosphatase (one of the isoforms being PFK/FBPase 1, encoded by PFKFB1).
